# Acinetobacter pittii 2014N21-145

Carbohydrate-active enzymes of this genome, by CAZy family (locus or protein name [GenBank protein]).
Taxonomy ID: 48296
Lineage: cellular organisms; Bacteria; Pseudomonadati; Pseudomonadota; Gammaproteobacteria; Moraxellales; Moraxellaceae; Acinetobacter; Acinetobacter calcoaceticus/baumannii complex
Glycoside Hydrolases (GH) in 6 proteins; GlycosylTransferases (GT) in 7 proteins; Polysaccharide Lyases (PL) in 1 proteins; Carbohydrate Esterases (CE) in 2 proteins; Carbohydrate-Binding Modules (CBM) in 2 proteins

GH23
  DKE45_004615 [AZB99538.1]
GH25
  DKE45_017790 [AZB99403.1]
GH103
  DKE45_006390 (MltB) [AZB98376.1]
GH108
  DKE45_012710 [AZB98940.1]
  DKE45_012315 [AZB98895.1]
GHnc
  DKE45_006385 [AZB98375.1]
GT2
  DKE45_014010 (PgaC) [AZB99059.1]
  DKE45_012210 [AZB98885.1]
  DKE45_018460 [AZB99467.1]
GT4
  DKE45_003055 [AZB98089.1]
GT28
  DKE45_000770 (MurG) [AZB97868.1]
GT51
  DKE45_013770 (MtgA) [AZB99036.1]
GT119
  DKE45_006395 (RodA) [AZB98377.1]
PL42
  DKE45_006165 [AZB98358.1]
CE4
  DKE45_000700 (PuuE) [AZB97861.1]
CE11
  DKE45_000800 [AZB97872.1]
CBM50
  DKE45_005620 [AZB98307.1]
  DKE45_017910 [AZB99413.1]